# Photosynthesis > photophosphorylation > chlororespiration > NADH dehydrogenase-like (NDH) complex > assembly and maintenance > assembly factor (PQL3)

Organism: Brassica rapa
Source: MapMan bin assignment (PLAZA 5.0)

Genes assigned to this bin (1):
- BraA02t06417Z

Identifier: 1.1.8.1.6.11
Parent bin: Photosynthesis > photophosphorylation > chlororespiration > NADH dehydrogenase-like (NDH) complex > assembly and maintenance
